Activation of pre-replication complex

Organism: Avena sativa
Source: Plant Reactome R-ASA-9645850

Inferred computationally, by protein orthology, from the curated rice pathway; names of forms and residue numbers follow that pathway's proteins.

Part of: G1/S transition

Steps in order:

Reaction 1: Association of TOPBP1 with CDC45
Homologues of CDC45 + Homologues of TOPBP1 => TOPBP1:CDC45
Compartment: nucleoplasm
Where:
  Homologues of CDC45 = any of AVESA.00001b.r3.7Cg0001806, AVESA.00001b.r3.4Dg0000918, AVESA.00001b.r3.5Cg0001414, AVESA.00001b.r3.4Ag0000560, AVESA.00001b.r3.5Dg0001464, AVESA.00001b.r3.5Ag0001882
  Homologues of TOPBP1 = any of AVESA.00001b.r3.2Dg0000729, AVESA.00001b.r3.6Cg0001539, AVESA.00001b.r3.1Ag0002426
  TOPBP1:CDC45 = complex of Homologues of CDC45, Homologues of TOPBP1
Followed by: step 2

Reaction 2: Recruitment of CDC45
MCM10:active pre-RC + TOPBP1:CDC45 [nucleoplasm] => MCM10:active pre-RC:CDC45:TOPBP1 [nucleoplasm]
Where:
  MCM10:active pre-RC = complex of MCM2-7, origin of replication, Homologues of MCM10, ORC1-6
  MCM2-7 = complex of Homologues of MCM2, Homologues of MCM3, Homologues of MCM4, Homologues of MCM5, Homologues of MCM6, Homologues of MCM7
  Homologues of MCM2 = any of AVESA.00001b.r3.4Ag0000090, AVESA.00001b.r3.4Dg0000447, AVESA.00001b.r3.4Cg0002472
  Homologues of MCM3 = any of AVESA.00001b.r3.1Dg0001425, AVESA.00001b.r3.1Ag0002934, AVESA.00001b.r3.1Ag0001413
  Homologues of MCM4 = any of AVESA.00001b.r3.3Cg0001182, AVESA.00001b.r3.3Dg0000926, AVESA.00001b.r3.3Ag0001349
  Homologues of MCM5 = any of AVESA.00001b.r3.6Ag0001929, AVESA.00001b.r3.6Dg0001605, AVESA.00001b.r3.6Cg0000929
  Homologues of MCM6 = any of AVESA.00001b.r3.1Dg0000184, AVESA.00001b.r3.1Ag0000214
  Homologues of MCM7 = any of AVESA.00001b.r3.5Cg0000723, AVESA.00001b.r3.5Ag0001312, AVESA.00001b.r3.5Dg0000888
  Homologues of MCM10 = any of AVESA.00001b.r3.5Ag0003085, AVESA.00001b.r3.5Cg0002669, AVESA.00001b.r3.5Dg0002589
  ORC1-6 = complex of Homologues of ORC1, AVESA.00001b.r3.1Dg0003197, Homologues of ORC3, Homologues of ORC4, Homologues of ORC5, Homologues of ORC6
  Homologues of ORC1 = any of AVESA.00001b.r3.7Dg0003186, AVESA.00001b.r3.5Cg0002991, AVESA.00001b.r3.7Ag0000971
  Homologues of ORC3 = any of AVESA.00001b.r3.1Dg0003093, AVESA.00001b.r3.4Cg0003747, AVESA.00001b.r3.5Ag0000075
  Homologues of ORC4 = any of AVESA.00001b.r3.3Cg0002114, AVESA.00001b.r3.3Dg0001430, AVESA.00001b.r3.3Ag0001878
  Homologues of ORC5 = any of AVESA.00001b.r3.7Cg0000717, AVESA.00001b.r3.4Ag0001579
  Homologues of ORC6 = any of AVESA.00001b.r3.2Cg0000193, AVESA.00001b.r3.6Ag0002566
  MCM10:active pre-RC:CDC45:TOPBP1 = complex of TOPBP1:CDC45, MCM10:active pre-RC
Followed by: step 3

Reaction 3: Association of RPA proteins with Pre-RC at origin
MCM10:active pre-RC:CDC45:TOPBP1 + RPA-B + RPA-C => MCM10:active pre-RC:CDC45:TOPBP1:RPA-BC
Compartment: nucleoplasm
Where:
  RPA-B = complex of Homologues of RPA1B, Homologues of RPA2A, Ghost homologue of RPA3
  Homologues of RPA1B = any of AVESA.00001b.r3.1Dg0003044, AVESA.00001b.r3.5Ag0000118, AVESA.00001b.r3.4Cg0003694
  Homologues of RPA2A = any of AVESA.00001b.r3.6Cg0001199, AVESA.00001b.r3.2Ag0000001, AVESA.00001b.r3.6Cg0002323
  RPA-C = complex of Ghost homologue of RPA3, Homologues of RPA1C, Homologues of RPA2C
  Homologues of RPA1C = any of AVESA.00001b.r3.3Dg0002677, AVESA.00001b.r3.7Ag0000067, AVESA.00001b.r3.3Dg0002347, AVESA.00001b.r3.3Dg0002678, AVESA.00001b.r3.3Dg0002501, AVESA.00001b.r3.7Ag0000068, AVESA.00001b.r3.1Dg0002315, AVESA.00001b.r3.1Dg0002316
  Homologues of RPA2C = any of AVESA.00001b.r3.2Ag0002794, AVESA.00001b.r3.6Cg0000391
  MCM10:active pre-RC:CDC45:TOPBP1:RPA-BC = complex of MCM10:active pre-RC:CDC45:TOPBP1, RPA-B, RPA-C
Followed by: step 5, step 4

Reaction 4: Binding of DNA polymerase epsilon at origin
origin of replication + POLE => POLE:origin complex
Compartment: nucleoplasm
Activated by: MCM10:active pre-RC:CDC45:TOPBP1:RPA-BC
Where:
  POLE = complex of Homologues of POLE1, Homologues of POLE2
  Homologues of POLE1 = any of AVESA.00001b.r3.5Ag0002322, AVESA.00001b.r3.5Dg0001867, AVESA.00001b.r3.6Cg0002603, AVESA.00001b.r3.5Ag0002321
  Homologues of POLE2 = any of AVESA.00001b.r3.5Cg0000467, AVESA.00001b.r3.7Dg0000914, AVESA.00001b.r3.7Ag0001926
  POLE:origin complex = complex of POLE, origin of replication
Followed by: step 5

Reaction 5: Binding of DNA polymerase alpha:primase at origin
DNA polymerase alpha:primase + POLE:origin complex => DNA polymerase alpha:primase:POLE:origin complex
Compartment: nucleoplasm
Where:
  DNA polymerase alpha:primase = complex of Homologues of POLA1, Homologues of POLA2, Homologues of POLA3, Ghost homologue of POLA4
  Homologues of POLA1 = any of AVESA.00001b.r3.4Dg0002685, AVESA.00001b.r3.4Ag0003128, AVESA.00001b.r3.3Cg0002977
  Homologues of POLA2 = any of AVESA.00001b.r3.4Ag0002368, AVESA.00001b.r3.1Dg0003354, AVESA.00001b.r3.4Cg0001150
  Homologues of POLA3 = any of AVESA.00001b.r3.2Dg0003538, AVESA.00001b.r3.2Ag0000977, AVESA.00001b.r3.2Cg0001695
  DNA polymerase alpha:primase:POLE:origin complex = complex of Homologues of POLA1, Homologues of POLA2, Homologues of POLA3, Ghost homologue of POLA4, 2 Homologues of POLE1, Ghost homologue of POLE2, Homologues of POLE2, origin of replication
Leads on, in another pathway, to: Synthesis of 6-10 nucelotide RNA primer at origin (in DNA replication Initiation)

Reaction 6: Displacement of CDC6 from pre-replication complex
Pre-RC => Origin:ORC:MCM2-7 + Homologues of CDC6
Compartment: nucleoplasm
Where:
  Pre-RC = complex of 2 MCM2-7, ORC1-6, Homologues of CDC6
  Homologues of CDC6 = any of AVESA.00001b.r3.4Dg0002629, AVESA.00001b.r3.7Cg0000924, AVESA.00001b.r3.4Ag0001357, AVESA.00001b.r3.3Cg0002911
  Origin:ORC:MCM2-7 = complex of 2 MCM2-7, Origin of replication:ORC1-6
  Origin of replication:ORC1-6 = complex of ORC1-6, origin of replication
Follows, from another pathway: Loading of MCM2-7 (in Assembly of pre-replication complex)
Followed by: step 7

Reaction 7: Association of MCM10 with pre-replication complex
Origin:ORC:MCM2-7 [nucleoplasm] + Homologues of MCM10 [nucleoplasm] => MCM10:active pre-RC

Genes (79): AVESA.00001b.r3.1Ag0000214, AVESA.00001b.r3.1Ag0001413, AVESA.00001b.r3.1Ag0002426, AVESA.00001b.r3.1Ag0002934, AVESA.00001b.r3.1Dg0000184, AVESA.00001b.r3.1Dg0001425, AVESA.00001b.r3.1Dg0002315, AVESA.00001b.r3.1Dg0002316, AVESA.00001b.r3.1Dg0003044, AVESA.00001b.r3.1Dg0003093, AVESA.00001b.r3.1Dg0003197, AVESA.00001b.r3.1Dg0003354, AVESA.00001b.r3.2Ag0000001, AVESA.00001b.r3.2Ag0000977, AVESA.00001b.r3.2Ag0002794, AVESA.00001b.r3.2Cg0000193, AVESA.00001b.r3.2Cg0001695, AVESA.00001b.r3.2Dg0000729, AVESA.00001b.r3.2Dg0003538, AVESA.00001b.r3.3Ag0001349, AVESA.00001b.r3.3Ag0001878, AVESA.00001b.r3.3Cg0001182, AVESA.00001b.r3.3Cg0002114, AVESA.00001b.r3.3Cg0002911, AVESA.00001b.r3.3Cg0002977, AVESA.00001b.r3.3Dg0000926, AVESA.00001b.r3.3Dg0001430, AVESA.00001b.r3.3Dg0002347, AVESA.00001b.r3.3Dg0002501, AVESA.00001b.r3.3Dg0002677, AVESA.00001b.r3.3Dg0002678, AVESA.00001b.r3.4Ag0000090, AVESA.00001b.r3.4Ag0000560, AVESA.00001b.r3.4Ag0001357, AVESA.00001b.r3.4Ag0001579, AVESA.00001b.r3.4Ag0002368, AVESA.00001b.r3.4Ag0003128, AVESA.00001b.r3.4Cg0001150, AVESA.00001b.r3.4Cg0002472, AVESA.00001b.r3.4Cg0003694, AVESA.00001b.r3.4Cg0003747, AVESA.00001b.r3.4Dg0000447, AVESA.00001b.r3.4Dg0000918, AVESA.00001b.r3.4Dg0002629, AVESA.00001b.r3.4Dg0002685, AVESA.00001b.r3.5Ag0000075, AVESA.00001b.r3.5Ag0000118, AVESA.00001b.r3.5Ag0001312, AVESA.00001b.r3.5Ag0001882, AVESA.00001b.r3.5Ag0002321, AVESA.00001b.r3.5Ag0002322, AVESA.00001b.r3.5Ag0003085, AVESA.00001b.r3.5Cg0000467, AVESA.00001b.r3.5Cg0000723, AVESA.00001b.r3.5Cg0001414, AVESA.00001b.r3.5Cg0002669, AVESA.00001b.r3.5Cg0002991, AVESA.00001b.r3.5Dg0000888, AVESA.00001b.r3.5Dg0001464, AVESA.00001b.r3.5Dg0001867, AVESA.00001b.r3.5Dg0002589, AVESA.00001b.r3.6Ag0001929, AVESA.00001b.r3.6Ag0002566, AVESA.00001b.r3.6Cg0000391, AVESA.00001b.r3.6Cg0000929, AVESA.00001b.r3.6Cg0001199, AVESA.00001b.r3.6Cg0001539, AVESA.00001b.r3.6Cg0002323, AVESA.00001b.r3.6Cg0002603, AVESA.00001b.r3.6Dg0001605, AVESA.00001b.r3.7Ag0000067, AVESA.00001b.r3.7Ag0000068, AVESA.00001b.r3.7Ag0000971, AVESA.00001b.r3.7Ag0001926, AVESA.00001b.r3.7Cg0000717, AVESA.00001b.r3.7Cg0000924, AVESA.00001b.r3.7Cg0001806, AVESA.00001b.r3.7Dg0000914, AVESA.00001b.r3.7Dg0003186